Organism: Cereibacter azotoformans. Proteins placed by automatic annotation (unreviewed entries).

Member: 4-hydroxybenzoate polyprenyltransferase (EC 2.5.1.39). Genes: ubiA (C8J28_101127, A0A2T5KEJ6)
  all-trans-octaprenyl diphosphate + 4-hydroxybenzoate = 4-hydroxy-3-(all-trans-octaprenyl)benzoate + diphosphate [RHEA:27782]
Member: 2-methoxy-6-polyprenyl-1,4-benzoquinol methylase (EC 2.1.1.201); demethylmenaquinone methyltransferase (EC 2.1.1.163). Genes: ubiE (C8J28_12018, A0A2T5JU34)
  a 2-methoxy-6-(all-trans-polyprenyl)benzene-1,4-diol + S-adenosyl-L-methionine = a 5-methoxy-2-methyl-3-(all-trans-polyprenyl)benzene-1,4-diol + S-adenosyl-L-homocysteine + H(+) [RHEA:28286]
  a 2-demethylmenaquinol + S-adenosyl-L-methionine = a menaquinol + S-adenosyl-L-homocysteine + H(+) [RHEA:42640]
Member: 3-demethylubiquinol 3-O-methyltransferase (EC 2.1.1.64); 2-polyprenyl-6-hydroxyphenol methylase (EC 2.1.1.222). Genes: ubiG (C8J28_107162, A0A2T5K8M4)
  a 3-demethylubiquinol + S-adenosyl-L-methionine = a ubiquinol + S-adenosyl-L-homocysteine + H(+) [RHEA:44380]
  a 3-(all-trans-polyprenyl)benzene-1,2-diol + S-adenosyl-L-methionine = a 2-methoxy-6-(all-trans-polyprenyl)phenol + S-adenosyl-L-homocysteine + H(+) [RHEA:31411]
Other members. Genes: C8J28_12017 (A0A2T5JU08), C8J28_11821 (A0A2T5JV30), C8J28_10988 (A0A2T5K6T9), ubiU (C8J28_108208, A0A2T5K7T6), ubiV (C8J28_108209, A0A2T5K7Z0)

Pathway: ubiquinone biosynthesis (cofactor biosynthesis) in Cereibacter azotoformans.
